Glycerophospholipid metabolism in Allopseudospirillum japonicum

Class: Membrane lipid metabolism. Proteins placed by automatic annotation (unreviewed entries).

Member: glycerol-3-phosphate dehydrogenase [NAD(P)(+)] (EC 1.1.1.94); glycerol-3-phosphate dehydrogenase (NAD(+)) (EC 1.1.1.8). Genes: gpsA (SAMN05421831_105115, A0A1H6SB53)
  sn-glycerol 3-phosphate + NAD(+) = dihydroxyacetone phosphate + NADH + H(+) [RHEA:11092]
  sn-glycerol 3-phosphate + NADP(+) = dihydroxyacetone phosphate + NADPH + H(+) [RHEA:11096]
